D-glycero-D-manno-heptose 7-phosphate biosynthesis in Paramagnetospirillum marisnigri

Class: Carbohydrate biosynthesis. Proteins placed by automatic annotation (unreviewed entries).

Sub-pathway: D-glycero-alpha-D-manno-heptose 7-phosphate and D-glycero-beta-D-manno-heptose 7-phosphate from sedoheptulose 7-phosphate
Step 1 of 1: D-sedoheptulose-7-phosphate isomerase (EC 5.3.1.28). Genes: gmhA (A6A04_03865, A0A178MKK5)
  2 D-sedoheptulose 7-phosphate = D-glycero-alpha-D-manno-heptose 7-phosphate + D-glycero-beta-D-manno-heptose 7-phosphate [RHEA:27489]
